One subsystem of EMBL GEMs Flexithrix dorotheae DSM 6795, a genome-scale metabolic model of Flexithrix dorotheae DSM 6795: 28 reactions and 14 genes.
The model file names no subsystems; reactions are grouped by the subsystem or pathway that their identifiers have in BiGG, VMH, KEGG or MetaCyc, so a group may be only a fragment of its pathway.

reaction | equation | compartment | EC | gene rule | PMID
D-alanine-D-alanine dipeptidase | D-Alanyl-D-alanine + H2O => 2 D-Alanine | cytosol | 3.4.13.22 | WP_020531799.1 | -
Murein D,D-endopeptidase (murein5px4p) (periplasm) | H2O + Two disacharide linked murein units, pentapeptide crosslinked tetrapeptide (A2pm->D-ala) (middle of chain) => Two linked disacharide pentapeptide and tetrapeptide murein units (uncrosslinked, middle of chain) | periplasm | - | WP_020529469.1 | -
Murein D,D-endopeptidase (murein4px4px4p) (periplasm) | H2O + Three disacharide linked murein units (tetrapeptide crosslinked tetrapeptide (A2pm->D-ala) & tetrapeptide corsslinked tetrapeptide (A2pm->D-ala)) (middle of chain) => Three disacharide linked murein units (tetrapeptide crosslinked tetrapeptide (A2pm->D-ala), one uncrosslinked tetrapaptide) (middle of chain) | periplasm | - | WP_020529469.1 | -
Murein lytic transglycosylase (murein4px4p4p) (periplasm) | Three disacharide linked murein units (tetrapeptide crosslinked tetrapeptide (A2pm->D-ala), one uncrosslinked tetrapaptide) (middle of chain) => N-Acetyl-D-glucosamine(anhydrous)N-Acetylmuramyl-tetrapeptide + Two disacharide linked murein units, tetrapeptide corsslinked tetrapeptide (A2pm->D-ala) (middle of chain) | periplasm | - | WP_020532381.1 | -
N-Acetyl-D-glucosamine(anhydrous)N-Acetylmuramyl-tetrapeptide amidase (periplasm) | N-Acetyl-D-glucosamine(anhydrous)N-Acetylmuramyl-tetrapeptide + H2O => L-alanine-D-glutamate-meso-2,6-diaminoheptanedioate-D-alanine + N-Acetyl-D-glucosamine(anhydrous)N-Acetylmuramic acid | periplasm | - | WP_020531705.1 | -
Tetrapeptide (LalaDgluMdapDala) transport via ABC system (periplasm) | ATP [cytosol] + H2O [cytosol] + L-alanine-D-glutamate-meso-2,6-diaminoheptanedioate-D-alanine [periplasm] => L-alanine-D-glutamate-meso-2,6-diaminoheptanedioate-D-alanine [cytosol] + ADP [cytosol] + H+ [cytosol] + Phosphate [cytosol] | several | - | - | -
Tetrapeptide L,D-carboxypeptidase | L-alanine-D-glutamate-meso-2,6-diaminoheptanedioate-D-alanine + H2O => L-alanine-D-glutamate-meso-2,6-diaminoheptanedioate + D-Alanine | cytosol | - | WP_020526579.1 | -
UDP-N-acetylmuramate:L-alanyl-gamma-D-glutamyl-meso-diaminopimelate ligase | L-alanine-D-glutamate-meso-2,6-diaminoheptanedioate + ATP + UDP-N-acetylmuramate => ADP + H+ + Phosphate + UDP-N-acetylmuramoyl-L-alanyl-D-gamma-glutamyl-meso-2,6-diaminopimelate | cytosol | - | WP_026210129.1 | -
UDP-N-acetylmuramate:L-alanyl-gamma-D-glutamyl-meso-diaminopimelate-D-alanine ligase | L-alanine-D-glutamate-meso-2,6-diaminoheptanedioate-D-alanine + ATP + UDP-N-acetylmuramate => ADP + H+ + Phosphate + UDP-N-acetylmuramoyl-L-alanyl-D-gamma-glutamyl-meso-2,6-diaminopimelate-D-alanine | cytosol | - | WP_026210129.1 | -
UDP-N-acetylmuramoyl-L-alanyl-D-gamma-glutamyl-meso-2,6-diaminopimelate-D-alanine L,D-carboxypeptidase | H2O + UDP-N-acetylmuramoyl-L-alanyl-D-gamma-glutamyl-meso-2,6-diaminopimelate-D-alanine => D-Alanine + UDP-N-acetylmuramoyl-L-alanyl-D-gamma-glutamyl-meso-2,6-diaminopimelate | cytosol | - | WP_020526579.1 | -
GlcNAc-anhMurNAc transport in via proton symport (periplasm) | N-Acetyl-D-glucosamine(anhydrous)N-Acetylmuramic acid [periplasm] + H+ [periplasm] => N-Acetyl-D-glucosamine(anhydrous)N-Acetylmuramic acid [cytosol] + H+ [cytosol] | several | - | WP_020530571.1 | -
N-Acetyl-D-glucosamine(anhydrous)N-Acetylmuramyl beta -1,4-N-acetylglucosaminidase | N-Acetyl-D-glucosamine(anhydrous)N-Acetylmuramic acid + H2O => N-Acetyl-D-glucosamine + 1,6-anhydrous-N-Acetylmuramate | cytosol | - | - | -
N-acetylglucosamine kinase | N-Acetyl-D-glucosamine + ATP => N-Acetyl-D-glucosamine 6-phosphate + ADP + H+ | cytosol | 2.7.1.59 | - | -
1,6-anhydrous-N-Acetylmuramate kinase | 1,6-anhydrous-N-Acetylmuramate + ATP + H2O => N-acetylmuramate 6-phosphate + ADP + H+ | cytosol | - | WP_020530837.1 | -
GlcNAc-anhMurNAc tetrapeptide transport in via proton symport (periplasm) | N-Acetyl-D-glucosamine(anhydrous)N-Acetylmuramyl-tetrapeptide [periplasm] + H+ [periplasm] => N-Acetyl-D-glucosamine(anhydrous)N-Acetylmuramyl-tetrapeptide [cytosol] + H+ [cytosol] | several | - | WP_020530571.1 | -
N-Acetyl-D-glucosamine(anhydrous)N-Acetylmuramyl-tetrapeptide amidase | N-Acetyl-D-glucosamine(anhydrous)N-Acetylmuramyl-tetrapeptide + H2O => L-alanine-D-glutamate-meso-2,6-diaminoheptanedioate-D-alanine + N-Acetyl-D-glucosamine(anhydrous)N-Acetylmuramic acid | cytosol | - | WP_020531705.1 | -
N-Acetyl-D-glucosamine(anhydrous)N-Acetylmuramyl-tetrapeptide L,D-carboxypeptidase | N-Acetyl-D-glucosamine(anhydrous)N-Acetylmuramyl-tetrapeptide + H2O => D-Alanine + N-Acetyl-D-glucosamine(anhydrous)N-Acetylmuramyl-tripeptide | cytosol | - | WP_020526579.1 | -
N-Acetyl-D-glucosamine(anhydrous)N-Acetylmuramyl-tripeptide amidase | N-Acetyl-D-glucosamine(anhydrous)N-Acetylmuramyl-tripeptide + H2O => L-alanine-D-glutamate-meso-2,6-diaminoheptanedioate + N-Acetyl-D-glucosamine(anhydrous)N-Acetylmuramic acid | cytosol | - | WP_020531705.1 | -
N-Acetyl-D-glucosamine(anhydrous)N-Acetylmuramyl-tetrapeptide beta -1,4-N-acetylglucosaminidase | N-Acetyl-D-glucosamine(anhydrous)N-Acetylmuramyl-tetrapeptide + H2O => N-Acetyl-D-glucosamine + 1,6-anhydrous-N-Acetylmuramyl-tetrapeptide | cytosol | - | - | -
Anhydrous-N-Acetylmuramyl-tetrapeptide amidase | 1,6-anhydrous-N-Acetylmuramyl-tetrapeptide + H2O => L-alanine-D-glutamate-meso-2,6-diaminoheptanedioate-D-alanine + 1,6-anhydrous-N-Acetylmuramate | cytosol | - | WP_020531705.1 | -
Anhydrous-N-Acetylmuramyl-tetrapeptide L,D-carboxypeptidase | 1,6-anhydrous-N-Acetylmuramyl-tetrapeptide + H2O => D-Alanine + 1,6-anhydrous-N-Acetylmuramyl-tripeptide | cytosol | - | WP_020526579.1 | -
Anhydrous-N-Acetylmuramyl-tripeptide amidase | 1,6-anhydrous-N-Acetylmuramyl-tripeptide + H2O => L-alanine-D-glutamate-meso-2,6-diaminoheptanedioate + 1,6-anhydrous-N-Acetylmuramate | cytosol | - | WP_020531705.1 | -
Murein D,D-endopeptidase (murein4px4p) (periplasm) | H2O + Two disacharide linked murein units, tetrapeptide corsslinked tetrapeptide (A2pm->D-ala) (middle of chain) => Two linked disacharide tetrapeptide murein units (uncrosslinked, middle of chain) | periplasm | - | WP_020529469.1 | -
Murein lytic transglycosylase (murein4p4p) (periplasm) | Two linked disacharide tetrapeptide murein units (uncrosslinked, middle of chain) => 2 N-Acetyl-D-glucosamine(anhydrous)N-Acetylmuramyl-tetrapeptide | periplasm | - | WP_020532381.1 | -
Murein L,D-endopeptidase (murein5px3p) (periplasm) | H2O + Two disacharide linked murein units, pentapeptide corsslinked tripeptide (A2pm->A2pm) (middle of chain) => Two linked disacharide pentapeptide and tripeptide murein units (uncrosslinked, middle of chain) | periplasm | - | WP_020526601.1 or WP_020528146.1 or WP_020529004.1 or WP_020530636.1 or WP_020533863.1 or WP_083925150.1 | -
Murein lytic transglycosylase (murein4p3p) (periplasm) | Two linked disacharide tetrapeptide and tripeptide murein units (uncrosslinked, middle of chain) => N-Acetyl-D-glucosamine(anhydrous)N-Acetylmuramyl-tripeptide + N-Acetyl-D-glucosamine(anhydrous)N-Acetylmuramyl-tetrapeptide | periplasm | - | WP_020532381.1 | -
GlcNAc-anhMurNAc tripeptide transport in via proton symport (periplasm) | N-Acetyl-D-glucosamine(anhydrous)N-Acetylmuramyl-tripeptide [periplasm] + H+ [periplasm] => N-Acetyl-D-glucosamine(anhydrous)N-Acetylmuramyl-tripeptide [cytosol] + H+ [cytosol] | several | - | WP_020530571.1 | -
Murein lytic transglycosylase (murein3p3p) (periplasm) | Two linked disacharide tripeptide murein units (uncrosslinked, middle of chain) => 2 N-Acetyl-D-glucosamine(anhydrous)N-Acetylmuramyl-tripeptide | periplasm | - | WP_020532381.1 | -

Subsystem: Murein Recycling